One subsystem of Path2Models BMID000000141515, a genome-scale metabolic model of Vulcanisaeta distributa (strain DSM 14429 / JCM 11212 / NBRC 100878 / IC-017): 3 reactions and 10 genes.
The model assigns no subsystems; reactions are grouped by the KEGG pathway of their KEGG reaction, so a group may be only a fragment of its pathway. Arrows are two-way because the pipeline did not curate directions.

1. acetyl-CoA:acetoacetyl-CoA C-acetyltransferase (thioester-hydrolysing, carboxymethyl-forming), EC 2.3.3.10, 4.1.3.5
   H(+) + CoA + (3S)-3-hydroxy-3-methylglutaryl-CoA(5-) ⇌ acetoacetyl-CoA(4-) + H2O + acetyl-CoA(4-)  (intracellular)
   Genes: VDIS_RS09900 [Vdis_2011]

2. Acetyl-CoA:acetyl-CoA C-acetyltransferase, EC 2.3.1.16, 2.3.1.9
   CoA + acetoacetyl-CoA(4-) ⇌ 2 acetyl-CoA(4-)  (intracellular)
   Genes: VDIS_RS01255 [Vdis_0257] or VDIS_RS02690 [Vdis_0552] or VDIS_RS02695 [Vdis_0553] or VDIS_RS08210 [Vdis_1667] or VDIS_RS08720 [Vdis_1768] or VDIS_RS09680 [Vdis_1966] or VDIS_RS11065 [Vdis_2251]

3. Acetoacetate carboxy-lyase (acetone-forming), EC 4.1.1.4
   H(+) + acetoacetate ⇌ CO(2) + acetone  (intracellular)
   Genes: VDIS_RS01295 [Vdis_0265] or VDIS_RS10520 [Vdis_2137]

Subsystem: Synthesis and degradation of ketone bodies